LPS lipid A biosynthesis in Hypericibacter terrae

Class: Bacterial outer membrane biogenesis. Proteins placed by automatic annotation (unreviewed entries).

Member: UDP-N-acetylglucosamine diphosphorylase (EC 2.7.7.23); glucosamine-1-phosphate N-acetyltransferase (EC 2.3.1.157). Genes: glmU (FRZ44_37480, A0A5J6MMM0)
  N-acetyl-alpha-D-glucosamine 1-phosphate + UTP + H(+) = UDP-N-acetyl-alpha-D-glucosamine + diphosphate [RHEA:13509]
  alpha-D-glucosamine 1-phosphate + acetyl-CoA = N-acetyl-alpha-D-glucosamine 1-phosphate + CoA + H(+) [RHEA:13725]
Member: UDP-3-O-(3-hydroxymyristoyl)glucosamine N-acyltransferase (EC 2.3.1.191). Genes: lpxD (FRZ44_31120, A0A5J6MKD9)
  a UDP-3-O-[(3R)-3-hydroxyacyl]-alpha-D-glucosamine + a (3R)-hydroxyacyl-[ACP] = a UDP-2-N,3-O-bis[(3R)-3-hydroxyacyl]-alpha-D-glucosamine + holo-[ACP] + H(+) [RHEA:53836]
